DNA replication in Saccharomonospora glauca K62

Class: Genetic information processing. Proteins placed by automatic annotation (unreviewed entries).

Member: ribonucleoside-diphosphate reductase (EC 1.17.4.1). Genes: SacglDRAFT_01862 (I1D1E8), SacglDRAFT_01863 (I1D1E9)
  a 2'-deoxyribonucleoside 5'-diphosphate + [thioredoxin]-disulfide + H2O = a ribonucleoside 5'-diphosphate + [thioredoxin]-dithiol [RHEA:23252]
